Tricarboxylic acid cycle in Coccomyxa subellipsoidea C-169

Class: Carbohydrate metabolism. Proteins placed by automatic annotation (unreviewed entries).

Sub-pathway: succinate from succinyl-CoA (ligase route)
Step 1 of 1: succinate--CoA ligase (ADP-forming) (EC 6.2.1.5). Genes: COCSUDRAFT_54634 (I0YLK3), COCSUDRAFT_31222 (I0YLX0)
  succinate + ATP + CoA = succinyl-CoA + ADP + phosphate [RHEA:17661]

Sub-pathway: fumarate from succinate (eukaryal route)
Step 1 of 1: succinate dehydrogenase (EC 1.3.5.1). Genes: COCSUDRAFT_54390 (I0YNX0), COCSUDRAFT_15932 (I0YXK2)
  a quinone + succinate = fumarate + a quinol [RHEA:40523]
